A KEGG organism pathway
Organism: Deinococcus irradiatisoli (Prokaryotes > Bacteria > Deinococcota > Deinococcus)
Derived from the reference map by orthology, which does not show that the pathway is active here.

## Reactions
  Acrylamide => Acrylic acid. Acrylic acid + Ammonia <=> Acrylamide + H2O (R05551, EC 3.5.1.4). Catalysed by amidase: DKM44_00560, DKM44_04640, DKM44_14250.
  3-Vinylcatechol => 2-Hydroxy-6-oxoocta-2,4,7-trienoate. 3-Vinylcatechol + Oxygen <=> 2-Hydroxy-6-oxoocta-2,4,7-trienoate (R05404, EC 1.13.11.2). Catalysed by catechol 2,3-dioxygenase: DKM44_11560.
  2-Phenylacetamide => Phenylacetic acid. 2-Phenylacetamide + H2O <=> Phenylacetic acid + Ammonia (R02540, EC 3.5.1.4). Catalysed by amidase: DKM44_00560, DKM44_04640, DKM44_14250.

Name of this pathway: Styrene degradation - Deinococcus irradiatisoli
KEGG pathway dez00643
Class: Metabolism > Xenobiotics biodegradation and metabolism
